One subsystem of EMBL GEMs Loktanella soesokkakensis CECT 8367, a genome-scale metabolic model of Loktanella soesokkakensis CECT 8367: 108 reactions and 14 genes.
The model file names no subsystems; reactions are grouped by the subsystem or pathway that their identifiers have in BiGG, VMH, KEGG or MetaCyc, so a group may be only a fragment of its pathway.

reaction | equation | compartment | EC | gene rule | PMID
2-acyl-glycerophospho-ethanolamine acyltransferase (n-C14:0) | 2-Acyl-sn-glycero-3-phosphoethanolamine (n-C14:0) + ATP + Tetradecanoate (n-C14:0) => AMP + Phosphatidylethanolamine (ditetradecanoyl, n-C14:0) + Diphosphate | cytosol | - | - | -
2-acyl-glycerophospho-ethanolamine acyltransferase (n-C16:1) | 2-Acyl-sn-glycero-3-phosphoethanolamine (n-C16:1) + ATP + Hexadecenoate (n-C16:1) => AMP + Phosphatidylethanolamine (dihexadec-9enoyl, n-C16:1) + Diphosphate | cytosol | - | - | -
2-acyl-glycerophospho-ethanolamine acyltransferase (n-C18:1) | 2-Acyl-sn-glycero-3-phosphoethanolamine (n-C18:1) + ATP + Octadecenoate (n-C18:1) => AMP + Phosphatidylethanolamine (dioctadec-11-enoyl, n-C18:1) + Diphosphate | cytosol | - | - | -
Acyl-(acyl carrier protein):phosphate acyltransferase (C12:0) | Dodecanoyl-ACP (n-C12:0ACP) + H+ + Phosphate => Acyl carrier protein + Dodecanoly-phosphate (n-C12:0) | cytosol | - | plsX or (CLV79_RS14495 and plsX) | -
Acyl-phosphate:glycerol-3-phosphate acyltransferase (C12:0) | Dodecanoly-phosphate (n-C12:0) + Glycerol 3-phosphate => 1-dodecanoyl-sn-glycerol 3-phosphate + H+ + Phosphate | cytosol | - | plsY | -
1-tetradecanoyl-sn-glycerol 3-phosphate O-acyltransferase (n-C12:0) | 1-dodecanoyl-sn-glycerol 3-phosphate + Dodecanoyl-ACP (n-C12:0ACP) => Acyl carrier protein + 1,2-didodecanoyl-sn-glycerol 3-phosphate | cytosol | 2.3.1.51 | - | -
CDP-diacylglycerol synthetase (n-C12:0) | CTP + H+ + 1,2-didodecanoyl-sn-glycerol 3-phosphate => CDP-1,2-didodecanoylglycerol + Diphosphate | cytosol | 2.7.7.41 | WP_085896718.1 | -
Phosphatidylglycerol synthase (n-C12:0) | CDP-1,2-didodecanoylglycerol + Glycerol 3-phosphate => CMP + H+ + Phosphatidylglycerophosphate (didodecanoyl, n-C12:0) | cytosol | 2.7.8.5 | pgsA | -
Phosphatidylglycerol phosphate phosphatase (n-C14:0) | H2O + Phosphatidylglycerophosphate (didodecanoyl, n-C12:0) => Phosphatidylglycerol (didodecanoyl, n-C12:0) + Phosphate | cytosol | 3.1.3.27 | CLV79_RS10405 | -
Phosphatidylserine syntase (n-C12:0) | CDP-1,2-didodecanoylglycerol + L-Serine => CMP + H+ + Phosphatidylserine (didodecanoyl, n-C12:0) | cytosol | 2.7.8.8 | - | -
Phosphatidylserine decarboxylase (n-C12:0) | H+ + Phosphatidylserine (didodecanoyl, n-C12:0) => CO2 + Phosphatidylethanolamine (didodecanoyl, n-C12:0) | cytosol | 4.1.1.65 | - | -
Acyl-(acyl carrier protein):phosphate acyltransferase (C14:0) | H+ + Myristoyl-ACP (n-C14:0ACP) + Phosphate => Acyl carrier protein + Tetradecanoyl-phosphate (n-C14:0) | cytosol | - | plsX or (CLV79_RS14495 and plsX) | -
Acyl-phosphate:glycerol-3-phosphate acyltransferase (C14:0) | Glycerol 3-phosphate + Tetradecanoyl-phosphate (n-C14:0) => 1-tetradecanoyl-sn-glycerol 3-phosphate + H+ + Phosphate | cytosol | - | plsY | -
1-tetradecanoyl-sn-glycerol 3-phosphate O-acyltransferase (n-C14:0) | 1-tetradecanoyl-sn-glycerol 3-phosphate + Myristoyl-ACP (n-C14:0ACP) => Acyl carrier protein + 1,2-ditetradecanoyl-sn-glycerol 3-phosphate | cytosol | 2.3.1.51 | - | -
CDP-diacylglycerol synthetase (n-C14:0) | CTP + H+ + 1,2-ditetradecanoyl-sn-glycerol 3-phosphate => CDP-1,2-ditetradecanoylglycerol + Diphosphate | cytosol | 2.7.7.41 | WP_085896718.1 | -
Phosphatidylglycerol synthase (n-C14:0) | CDP-1,2-ditetradecanoylglycerol + Glycerol 3-phosphate => CMP + H+ + Phosphatidylglycerophosphate (ditetradecanoyl, n-C14:0) | cytosol | - | pgsA | -
Phosphatidylglycerol phosphate phosphatase (n-C14:0) | H2O + Phosphatidylglycerophosphate (ditetradecanoyl, n-C14:0) => Phosphatidylglycerol (ditetradecanoyl, n-C14:0) + Phosphate | cytosol | - | CLV79_RS10405 | -
Acyl-(acyl carrier protein):phosphate acyltransferase (C14:1) | H+ + Phosphate + Cis-tetradec-7-enoyl-[acyl-carrier protein] (n-C14:1) => Acyl carrier protein + Tetradecanoyl-phosphate (n-C14:1) | cytosol | - | plsX or (CLV79_RS14495 and plsX) | -
Acyl-phosphate:glycerol-3-phosphate acyltransferase (C14:1) | Glycerol 3-phosphate + Tetradecanoyl-phosphate (n-C14:1) => 1-tetradec-7-enoyl-sn-glycerol 3-phosphate + H+ + Phosphate | cytosol | - | plsY | -
1-tetradec-7-enoyl-sn-glycerol 3-phosphate O-acyltransferase (n-C14:1) | 1-tetradec-7-enoyl-sn-glycerol 3-phosphate + Cis-tetradec-7-enoyl-[acyl-carrier protein] (n-C14:1) => Acyl carrier protein + 1,2-ditetradec-7-enoyl-sn-glycerol 3-phosphate | cytosol | 2.3.1.51 | - | -
CDP-diacylglycerol synthetase (n-C14:1) | CTP + H+ + 1,2-ditetradec-7-enoyl-sn-glycerol 3-phosphate => CDP-1,2-ditetradec-7-enoylglycerol + Diphosphate | cytosol | 2.7.7.41 | WP_085896718.1 | -
Phosphatidylglycerol synthase (n-C14:1) | CDP-1,2-ditetradec-7-enoylglycerol + Glycerol 3-phosphate => CMP + H+ + Phosphatidylglycerophosphate (ditetradec-7-enoyl, n-C14:1) | cytosol | - | pgsA | -
Phosphatidylglycerol phosphate phosphatase (n-C14:1) | H2O + Phosphatidylglycerophosphate (ditetradec-7-enoyl, n-C14:1) => Phosphatidylglycerol (ditetradec-7-enoyl, n-C14:1) + Phosphate | cytosol | - | CLV79_RS10405 | -
Acyl-(acyl carrier protein):phosphate acyltransferase (C16:0) | H+ + Palmitoyl-ACP (n-C16:0ACP) + Phosphate => Acyl carrier protein + Hexadecanoyl-phosphate (n-C16:0) | cytosol | - | plsX or (CLV79_RS14495 and plsX) | -
Acyl-phosphate:glycerol-3-phosphate acyltransferase (C16:0) | Glycerol 3-phosphate + Hexadecanoyl-phosphate (n-C16:0) => 1-hexadecanoyl-sn-glycerol 3-phosphate + H+ + Phosphate | cytosol | - | plsY | -
1-hexadecanoyl-sn-glycerol 3-phosphate O-acyltransferase (n-C16:0) | 1-hexadecanoyl-sn-glycerol 3-phosphate + Palmitoyl-ACP (n-C16:0ACP) => Acyl carrier protein + 1,2-dihexadecanoyl-sn-glycerol 3-phosphate | cytosol | 2.3.1.51 | - | -
CDP-diacylglycerol synthetase (n-C16:0) | CTP + H+ + 1,2-dihexadecanoyl-sn-glycerol 3-phosphate => CDP-1,2-dihexadecanoylglycerol + Diphosphate | cytosol | 2.7.7.41 | WP_085896718.1 | -
Phosphatidylglycerol synthase (n-C16:0) | CDP-1,2-dihexadecanoylglycerol + Glycerol 3-phosphate => CMP + H+ + Phosphatidylglycerophosphate (dihexadecanoyl, n-C16:0) | cytosol | 2.7.8.5 | pgsA | -
Phosphatidylglycerol phosphate phosphatase (n-C16:0) | H2O + Phosphatidylglycerophosphate (dihexadecanoyl, n-C16:0) => Phosphatidylglycerol (dihexadecanoyl, n-C16:0) + Phosphate | cytosol | 3.1.3.27 | CLV79_RS10405 | -
Phosphatidylserine syntase (n-C16:0) | CDP-1,2-dihexadecanoylglycerol + L-Serine => CMP + H+ + Phosphatidylserine (dihexadecanoyl, n-C16:0) | cytosol | 2.7.8.8 | - | -
Phosphatidylserine decarboxylase (n-C16:0) | H+ + Phosphatidylserine (dihexadecanoyl, n-C16:0) => CO2 + Phosphatidylethanolamine (dihexadecanoyl, n-C16:0) | cytosol | 4.1.1.65 | - | -
Acyl-(acyl carrier protein):phosphate acyltransferase (C16:1) | H+ + Cis-hexadec-9-enoyl-[acyl-carrier protein] (n-C16:1) + Phosphate => Acyl carrier protein + Hexadecanoyl-phosphate (n-C16:1) | cytosol | - | plsX or (CLV79_RS14495 and plsX) | -
Acyl-phosphate:glycerol-3-phosphate acyltransferase (C16:1) | Glycerol 3-phosphate + Hexadecanoyl-phosphate (n-C16:1) => 1-hexadec-9-enoyl-sn-glycerol 3-phosphate + H+ + Phosphate | cytosol | - | plsY | -
1-hexadec-7-enoyl-sn-glycerol 3-phosphate O-acyltransferase (n-C16:1) | 1-hexadec-9-enoyl-sn-glycerol 3-phosphate + Cis-hexadec-9-enoyl-[acyl-carrier protein] (n-C16:1) => Acyl carrier protein + 1,2-dihexadec-9-enoyl-sn-glycerol 3-phosphate | cytosol | 2.3.1.51 | - | -
CDP-diacylglycerol synthetase (n-C16:1) | CTP + H+ + 1,2-dihexadec-9-enoyl-sn-glycerol 3-phosphate => CDP-1,2-dihexadec-9-enoylglycerol + Diphosphate | cytosol | 2.7.7.41 | WP_085896718.1 | -
Phosphatidylglycerol synthase (n-C16:1) | CDP-1,2-dihexadec-9-enoylglycerol + Glycerol 3-phosphate => CMP + H+ + Phosphatidylglycerophosphate (dihexadec-9-enoyl, n-C16:1) | cytosol | 2.7.8.5 | pgsA | -
Phosphatidylglycerol phosphate phosphatase (n-C16:1) | H2O + Phosphatidylglycerophosphate (dihexadec-9-enoyl, n-C16:1) => Phosphatidylglycerol (dihexadec-9-enoyl, n-C16:1) + Phosphate | cytosol | 3.1.3.27 | CLV79_RS10405 | -
Acyl-(acyl carrier protein):phosphate acyltransferase (C18:0) | H+ + Octadecanoyl-ACP (n-C18:0ACP) + Phosphate => Acyl carrier protein + Octadecanoyl-phosphate (n-C18:0) | cytosol | - | plsX or (CLV79_RS14495 and plsX) | -
Acyl-phosphate:glycerol-3-phosphate acyltransferase (C18:0) | Glycerol 3-phosphate + Octadecanoyl-phosphate (n-C18:0) => 1-octadecanoyl-sn-glycerol 3-phosphate + H+ + Phosphate | cytosol | - | plsY | -
1-octadecanoyl-sn-glycerol 3-phosphate O-acyltransferase (n-C18:0) | 1-octadecanoyl-sn-glycerol 3-phosphate + Octadecanoyl-ACP (n-C18:0ACP) => Acyl carrier protein + 1,2-dioctadecanoyl-sn-glycerol 3-phosphate | cytosol | 2.3.1.51 | - | -
CDP-diacylglycerol synthetase (n-C18:0) | CTP + H+ + 1,2-dioctadecanoyl-sn-glycerol 3-phosphate => CDP-1,2-dioctadecanoylglycerol + Diphosphate | cytosol | 2.7.7.41 | WP_085896718.1 | -
Phosphatidylglycerol synthase (n-C18:0) | CDP-1,2-dioctadecanoylglycerol + Glycerol 3-phosphate => CMP + H+ + Phosphatidylglycerophosphate (dioctadecanoyl, n-C18:0) | cytosol | 2.7.8.5 | pgsA | -
Phosphatidylglycerol phosphate phosphatase (n-C18:0) | H2O + Phosphatidylglycerophosphate (dioctadecanoyl, n-C18:0) => Phosphatidylglycerol (dioctadecanoyl, n-C18:0) + Phosphate | cytosol | 3.1.3.27 | CLV79_RS10405 | -
Phosphatidylserine syntase (n-C18:0) | CDP-1,2-dioctadecanoylglycerol + L-Serine => CMP + H+ + Phosphatidylserine (dioctadecanoyl, n-C18:0) | cytosol | 2.7.8.8 | - | -
Phosphatidylserine decarboxylase (n-C18:0) | H+ + Phosphatidylserine (dioctadecanoyl, n-C18:0) => CO2 + Phosphatidylethanolamine (dioctadecanoyl, n-C18:0) | cytosol | 4.1.1.65 | - | -
Acyl-(acyl carrier protein):phosphate acyltransferase (C18:1) | H+ + Cis-octadec-11-enoyl-[acyl-carrier protein] (n-C18:1) + Phosphate => Acyl carrier protein + Octadecanoyl-phosphate (n-C18:1) | cytosol | - | plsX or (CLV79_RS14495 and plsX) | -
Acyl-phosphate:glycerol-3-phosphate acyltransferase (C18:1) | Glycerol 3-phosphate + Octadecanoyl-phosphate (n-C18:1) => 1-octadec-11-enoyl-sn-glycerol 3-phosphate + H+ + Phosphate | cytosol | - | plsY | -
1-octadec-7-enoyl-sn-glycerol 3-phosphate O-acyltransferase (n-C18:1) | 1-octadec-11-enoyl-sn-glycerol 3-phosphate + Cis-octadec-11-enoyl-[acyl-carrier protein] (n-C18:1) => Acyl carrier protein + 1,2-dioctadec-11-enoyl-sn-glycerol 3-phosphate | cytosol | 2.3.1.51 | - | -
CDP-diacylglycerol synthetase (n-C18:1) | CTP + H+ + 1,2-dioctadec-11-enoyl-sn-glycerol 3-phosphate => CDP-1,2-dioctadec-11-enoylglycerol + Diphosphate | cytosol | 2.7.7.41 | WP_085896718.1 | -
Phosphatidylglycerol synthase (n-C18:1) | CDP-1,2-dioctadec-11-enoylglycerol + Glycerol 3-phosphate => CMP + H+ + Phosphatidylglycerophosphate (dioctadec-11-enoyl, n-C18:1) | cytosol | 2.7.8.5 | pgsA | -
Phosphatidylglycerol phosphate phosphatase (n-C18:1) | H2O + Phosphatidylglycerophosphate (dioctadec-11-enoyl, n-C18:1) => Phosphatidylglycerol (dioctadec-11-enoyl, n-C18:1) + Phosphate | cytosol | 3.1.3.27 | CLV79_RS10405 | -
Lysophospholipase L2 (2-acylglycerophosphoethanolamine, n-C12:0) | 2-Acyl-sn-glycero-3-phosphoethanolamine (n-C12:0) + H2O => Dodecanoate (n-C12:0) + Sn-Glycero-3-phosphoethanolamine + H+ | cytosol | - | CLV79_RS06150 | -
2-acyl-glycerophospho-ethanolamine acyltransferase (n-C12:0) | 2-Acyl-sn-glycero-3-phosphoethanolamine (n-C12:0) + ATP + Dodecanoate (n-C12:0) => AMP + Phosphatidylethanolamine (didodecanoyl, n-C12:0) + Diphosphate | cytosol | - | - | -
Glycerophosphodiester phosphodiesterase (Glycerophosphoethanolamine) | Sn-Glycero-3-phosphoethanolamine + H2O => Ethanolamine + Glycerol 3-phosphate + H+ | cytosol | 3.1.4.46 | CLV79_RS00285 or CLV79_RS11150 | -
Glycerol-3-phosphate acyltransferase (C12:0) | Dodecanoyl-ACP (n-C12:0ACP) + Glycerol 3-phosphate => 1-dodecanoyl-sn-glycerol 3-phosphate + Acyl carrier protein | cytosol | 2.3.1.15 | CLV79_RS12035 | -
Glycerol-3-phosphate acyltransferase (C16:0) | Glycerol 3-phosphate + Palmitoyl-ACP (n-C16:0ACP) => 1-hexadecanoyl-sn-glycerol 3-phosphate + Acyl carrier protein | cytosol | 2.3.1.15 | CLV79_RS12035 | -
Glycerol-3-phosphate acyltransferase (C16:1) | Glycerol 3-phosphate + Cis-hexadec-9-enoyl-[acyl-carrier protein] (n-C16:1) => 1-hexadec-9-enoyl-sn-glycerol 3-phosphate + Acyl carrier protein | cytosol | 2.3.1.15 | CLV79_RS12035 | -
Glycerol-3-phosphate acyltransferase (C18:0) | Glycerol 3-phosphate + Octadecanoyl-ACP (n-C18:0ACP) => 1-octadecanoyl-sn-glycerol 3-phosphate + Acyl carrier protein | cytosol | 2.3.1.15 | CLV79_RS12035 | -
Glycerol-3-phosphate acyltransferase (C18:1) | Glycerol 3-phosphate + Cis-octadec-11-enoyl-[acyl-carrier protein] (n-C18:1) => 1-octadec-11-enoyl-sn-glycerol 3-phosphate + Acyl carrier protein | cytosol | 2.3.1.15 | CLV79_RS12035 | -
Glycerol-3-phosphate dehydrogenase (NAD) | Glycerol 3-phosphate + Nicotinamide adenine dinucleotide <=> Dihydroxyacetone phosphate + H+ + Nicotinamide adenine dinucleotide - reduced | cytosol | 1.1.1.94 | CLV79_RS01080 | -
Lysophospholipase L2 (2-acylglycerophosphoethanolamine, n-C16:0) | 2-Acyl-sn-glycero-3-phosphoethanolamine (n-C16:0) + H2O => Sn-Glycero-3-phosphoethanolamine + H+ + Hexadecanoate (n-C16:0) | cytosol | 3.1.1.5 | CLV79_RS06150 | -
Lysophospholipase L2 (2-acylglycerophosphoethanolamine, n-C18:0) | 2-Acyl-sn-glycero-3-phosphoethanolamine (n-C18:0) + H2O => Sn-Glycero-3-phosphoethanolamine + H+ + Octadecanoate (n-C18:0) | cytosol | 3.1.1.5 | CLV79_RS06150 | -
Lysophospholipase L2 (2-acylglycerophosphoglycerol, n-C14:1) | 2-Acyl-sn-glycero-3-phosphoglycerol (n-C14:1) + H2O => Glycerophosphoglycerol + H+ + Tetradecenoate (n-C14:1) | cytosol | - | CLV79_RS06150 | -
Glycerophosphodiester phosphodiesterase (Glycerophosphoglycerol) | Glycerophosphoglycerol + H2O => Glycerol + Glycerol 3-phosphate + H+ | cytosol | 3.1.4.46 | CLV79_RS00285 | -
2-acyl-glycerophospho-ethanolamine acyltransferase (n-C14:1) | 2-Acyl-sn-glycero-3-phosphoethanolamine (n-C14:1) + ATP + Tetradecenoate (n-C14:1) => AMP + Phosphatidylethanolamine (ditetradec-7-enoyl, n-C14:1) + Diphosphate | cytosol | - | - | -
Phosphatidylglycerol phosphate phosphatase (periplasm, n-C14:0) | H2O + Phosphatidylglycerophosphate (didodecanoyl, n-C12:0) => Phosphatidylglycerol (didodecanoyl, n-C12:0) + Phosphate | periplasm | 3.1.3.27 | CLV79_RS10405 | -
Cardiolipin synthase (periplasmic, n-C12:0) | 2 Phosphatidylglycerol (didodecanoyl, n-C12:0) <=> Cardiolipin (tetradodecanoyl, n-C12:0) + Glycerol | periplasm | - | CLV79_RS05450 or WP_085895862.1 | -
Cardiolipin hydrolase (periplasm, n-C12:0) | Cardiolipin (tetradodecanoyl, n-C12:0) + H2O => H+ + 1,2-didodecanoyl-sn-glycerol 3-phosphate + Phosphatidylglycerol (didodecanoyl, n-C12:0) | periplasm | - | - | -
Phospholipase A2 (phosphatidate, n-C12:0) (periplasm) | H2O + 1,2-didodecanoyl-sn-glycerol 3-phosphate => 1-dodecanoyl-sn-glycerol 3-phosphate + Dodecanoate (n-C12:0) + H+ | periplasm | 3.1.1.4 | - | -
Lysophospholipase L1 (2-acylglycerophosphotidate, n-C12:0) (periplasm) | 1-dodecanoyl-sn-glycerol 3-phosphate + H2O => Dodecanoate (n-C12:0) + Glycerol 3-phosphate + H+ | periplasm | 3.1.1.5 | CLV79_RS03040 | -
Cardiolipin synthase (periplasmic, n-C14:0) | 2 Phosphatidylglycerol (ditetradecanoyl, n-C14:0) <=> Cardiolipin (tetratetradecanoyl, n-C14:0) + Glycerol | periplasm | - | CLV79_RS05450 or WP_085895862.1 | -
Cardiolipin hydrolase (periplasm, n-C14:0) | Cardiolipin (tetratetradecanoyl, n-C14:0) + H2O => H+ + 1,2-ditetradecanoyl-sn-glycerol 3-phosphate + Phosphatidylglycerol (ditetradecanoyl, n-C14:0) | periplasm | - | - | -
Phospholipase A2 (phosphatidate, n-C14:0) (periplasm) | H2O + 1,2-ditetradecanoyl-sn-glycerol 3-phosphate => 1-tetradecanoyl-sn-glycerol 3-phosphate + H+ + Tetradecanoate (n-C14:0) | periplasm | 3.1.1.4 | - | -
Lysophospholipase L1 (2-acylglycerophosphotidate, n-C14:0) (periplasm) | 1-tetradecanoyl-sn-glycerol 3-phosphate + H2O => Glycerol 3-phosphate + H+ + Tetradecanoate (n-C14:0) | periplasm | 3.1.1.5 | CLV79_RS03040 | -
Cardiolipin synthase (periplasmic, n-C14:1) | 2 Phosphatidylglycerol (ditetradec-7-enoyl, n-C14:1) <=> Cardiolipin (tetratetradec-7-enoyl, n-C14:1) + Glycerol | periplasm | - | CLV79_RS05450 or WP_085895862.1 | -
Cardiolipin hydrolase (periplasm, n-C14:1) | Cardiolipin (tetratetradec-7-enoyl, n-C14:1) + H2O => H+ + 1,2-ditetradec-7-enoyl-sn-glycerol 3-phosphate + Phosphatidylglycerol (ditetradec-7-enoyl, n-C14:1) | periplasm | - | - | -
Phospholipase A2 (phosphatidate, n-C14:1) (periplasm) | H2O + 1,2-ditetradec-7-enoyl-sn-glycerol 3-phosphate => 1-tetradec-7-enoyl-sn-glycerol 3-phosphate + H+ + Tetradecenoate (n-C14:1) | periplasm | 3.1.1.4 | - | -
Lysophospholipase L1 (2-acylglycerophosphotidate, n-C14:1) (periplasm) | 1-tetradec-7-enoyl-sn-glycerol 3-phosphate + H2O => Glycerol 3-phosphate + H+ + Tetradecenoate (n-C14:1) | periplasm | 3.1.1.5 | CLV79_RS03040 | -
Phospholipase A1 (phosphatidylglycerol, n-C14:1) (periplasm) | H2O + Phosphatidylglycerol (ditetradec-7-enoyl, n-C14:1) => 2-Acyl-sn-glycero-3-phosphoglycerol (n-C14:1) + H+ + Tetradecenoate (n-C14:1) | periplasm | - | - | -
Cardiolipin synthase (periplasmic, n-C16:0) | 2 Phosphatidylglycerol (dihexadecanoyl, n-C16:0) <=> Cardiolipin (tetrahexadecanoyl, n-C16:0) + Glycerol | periplasm | - | CLV79_RS05450 or WP_085895862.1 | -
Cardiolipin hydrolase (periplasm, n-C16:0) | Cardiolipin (tetrahexadecanoyl, n-C16:0) + H2O => H+ + 1,2-dihexadecanoyl-sn-glycerol 3-phosphate + Phosphatidylglycerol (dihexadecanoyl, n-C16:0) | periplasm | - | - | -
Phospholipase A2 (phosphatidate, n-C16:0) (periplasm) | H2O + 1,2-dihexadecanoyl-sn-glycerol 3-phosphate => 1-hexadecanoyl-sn-glycerol 3-phosphate + H+ + Hexadecanoate (n-C16:0) | periplasm | 3.1.1.4 | - | -
Lysophospholipase L1 (2-acylglycerophosphotidate, n-C16:0) (periplasm) | 1-hexadecanoyl-sn-glycerol 3-phosphate + H2O => Glycerol 3-phosphate + H+ + Hexadecanoate (n-C16:0) | periplasm | 3.1.1.5 | CLV79_RS03040 | -
Cardiolipin synthase (periplasmic, n-C16:1) | 2 Phosphatidylglycerol (dihexadec-9-enoyl, n-C16:1) <=> Cardiolipin (tetrahexadec-9-enoyl, n-C16:1) + Glycerol | periplasm | - | CLV79_RS05450 or WP_085895862.1 | -
Cardiolipin hydrolase (periplasm, n-C16:1) | Cardiolipin (tetrahexadec-9-enoyl, n-C16:1) + H2O => H+ + 1,2-dihexadec-9-enoyl-sn-glycerol 3-phosphate + Phosphatidylglycerol (dihexadec-9-enoyl, n-C16:1) | periplasm | - | - | -
Phospholipase A2 (phosphatidate, n-C16:1) (periplasm) | H2O + 1,2-dihexadec-9-enoyl-sn-glycerol 3-phosphate => 1-hexadec-9-enoyl-sn-glycerol 3-phosphate + H+ + Hexadecenoate (n-C16:1) | periplasm | - | - | -
Lysophospholipase L1 (2-acylglycerophosphotidate, n-C16:1) (periplasm) | 1-hexadec-9-enoyl-sn-glycerol 3-phosphate + H2O => Glycerol 3-phosphate + H+ + Hexadecenoate (n-C16:1) | periplasm | - | CLV79_RS03040 | -
Cardiolipin synthase (periplasmic, n-C18:0) | 2 Phosphatidylglycerol (dioctadecanoyl, n-C18:0) <=> Cardiolipin (tetraoctadecanoyl, n-C18:0) + Glycerol | periplasm | - | CLV79_RS05450 or WP_085895862.1 | -
Cardiolipin hydrolase (periplasm, n-C18:0) | Cardiolipin (tetraoctadecanoyl, n-C18:0) + H2O => H+ + 1,2-dioctadecanoyl-sn-glycerol 3-phosphate + Phosphatidylglycerol (dioctadecanoyl, n-C18:0) | periplasm | - | - | -
Phospholipase A2 (phosphatidate, n-C18:0) (periplasm) | H2O + 1,2-dioctadecanoyl-sn-glycerol 3-phosphate => 1-octadecanoyl-sn-glycerol 3-phosphate + H+ + Octadecanoate (n-C18:0) | periplasm | 3.1.1.4 | - | -
Lysophospholipase L1 (2-acylglycerophosphotidate, n-C18:0) (periplasm) | 1-octadecanoyl-sn-glycerol 3-phosphate + H2O => Glycerol 3-phosphate + H+ + Octadecanoate (n-C18:0) | periplasm | 3.1.1.5 | CLV79_RS03040 | -
Cardiolipin synthase (periplasmic, n-C18:1) | 2 Phosphatidylglycerol (dioctadec-11-enoyl, n-C18:1) <=> Cardiolipin (tetraoctadec-11-enoyl, n-C18:1) + Glycerol | periplasm | - | CLV79_RS05450 or WP_085895862.1 | -
Cardiolipin hydrolase (periplasm, n-C18:1) | Cardiolipin (tetraoctadec-11-enoyl, n-C18:1) + H2O => H+ + 1,2-dioctadec-11-enoyl-sn-glycerol 3-phosphate + Phosphatidylglycerol (dioctadec-11-enoyl, n-C18:1) | periplasm | - | - | -
Phospholipase A2 (phosphatidate, n-C18:1) (periplasm) | H2O + 1,2-dioctadec-11-enoyl-sn-glycerol 3-phosphate => 1-octadec-11-enoyl-sn-glycerol 3-phosphate + H+ + Octadecenoate (n-C18:1) | periplasm | - | - | -
Lysophospholipase L1 (2-acylglycerophosphotidate, n-C18:1) (periplasm) | 1-octadec-11-enoyl-sn-glycerol 3-phosphate + H2O => Glycerol 3-phosphate + H+ + Octadecenoate (n-C18:1) | periplasm | - | CLV79_RS03040 | -
Phosphatidylglycerol phosphate phosphatase (periplasm, n-C14:0) | H2O + Phosphatidylglycerophosphate (ditetradecanoyl, n-C14:0) => Phosphatidylglycerol (ditetradecanoyl, n-C14:0) + Phosphate | periplasm | - | CLV79_RS10405 | -
Phosphatidylglycerol phosphate phosphatase (periplasm, n-C14:1) | H2O + Phosphatidylglycerophosphate (ditetradec-7-enoyl, n-C14:1) => Phosphatidylglycerol (ditetradec-7-enoyl, n-C14:1) + Phosphate | periplasm | - | CLV79_RS10405 | -
Phosphatidylglycerol phosphate phosphatase (periplasm, n-C16:0) | H2O + Phosphatidylglycerophosphate (dihexadecanoyl, n-C16:0) => Phosphatidylglycerol (dihexadecanoyl, n-C16:0) + Phosphate | periplasm | 3.1.3.27 | CLV79_RS10405 | -
Phosphatidylglycerol phosphate phosphatase (periplasm, n-C16:1) | H2O + Phosphatidylglycerophosphate (dihexadec-9-enoyl, n-C16:1) => Phosphatidylglycerol (dihexadec-9-enoyl, n-C16:1) + Phosphate | periplasm | 3.1.3.27 | CLV79_RS10405 | -
Phosphatidylglycerol phosphate phosphatase (periplasm, n-C18:0) | H2O + Phosphatidylglycerophosphate (dioctadecanoyl, n-C18:0) => Phosphatidylglycerol (dioctadecanoyl, n-C18:0) + Phosphate | periplasm | 3.1.3.27 | CLV79_RS10405 | -
Phosphatidylglycerol phosphate phosphatase (periplasm, n-C18:1) | H2O + Phosphatidylglycerophosphate (dioctadec-11-enoyl, n-C18:1) => Phosphatidylglycerol (dioctadec-11-enoyl, n-C18:1) + Phosphate | periplasm | 3.1.3.27 | CLV79_RS10405 | -
Phospholipase A1 (phosphatidylethanolamine, n-C12:0) (periplasm) | H2O + Phosphatidylethanolamine (didodecanoyl, n-C12:0) => 2-Acyl-sn-glycero-3-phosphoethanolamine (n-C12:0) + Dodecanoate (n-C12:0) + H+ | periplasm | - | - | -
Phospholipase A1 (phosphatidylethanolamine, n-C14:0) (periplasm) | H2O + Phosphatidylethanolamine (ditetradecanoyl, n-C14:0) => 2-Acyl-sn-glycero-3-phosphoethanolamine (n-C14:0) + H+ + Tetradecanoate (n-C14:0) | periplasm | - | - | -
Phospholipase A1 (phosphatidylethanolamine, n-C14:1) (periplasm) | H2O + Phosphatidylethanolamine (ditetradec-7-enoyl, n-C14:1) => 2-Acyl-sn-glycero-3-phosphoethanolamine (n-C14:1) + H+ + Tetradecenoate (n-C14:1) | periplasm | - | - | -
Phospholipase A1 (phosphatidylethanolamine, n-C16:0) (periplasm) | H2O + Phosphatidylethanolamine (dihexadecanoyl, n-C16:0) => 2-Acyl-sn-glycero-3-phosphoethanolamine (n-C16:0) + H+ + Hexadecanoate (n-C16:0) | periplasm | 3.1.1.32 | - | -
Phospholipase A1 (phosphatidylethanolamine, n-C16:1) (periplasm) | H2O + Phosphatidylethanolamine (dihexadec-9enoyl, n-C16:1) => 2-Acyl-sn-glycero-3-phosphoethanolamine (n-C16:1) + H+ + Hexadecenoate (n-C16:1) | periplasm | - | - | -
Phospholipase A1 (phosphatidylethanolamine, n-C18:0) (periplasm) | H2O + Phosphatidylethanolamine (dioctadecanoyl, n-C18:0) => 2-Acyl-sn-glycero-3-phosphoethanolamine (n-C18:0) + H+ + Octadecanoate (n-C18:0) | periplasm | 3.1.1.32 | - | -
Phospholipase A1 (phosphatidylethanolamine, n-C18:1) (periplasm) | H2O + Phosphatidylethanolamine (dioctadec-11-enoyl, n-C18:1) => 2-Acyl-sn-glycero-3-phosphoethanolamine (n-C18:1) + H+ + Octadecenoate (n-C18:1) | periplasm | - | - | -

Subsystem: Glycerophospholipid metabolism